# Protein translocation > chloroplast > thylakoid membrane SRP insertion system > SRP43-SRP54 transit complex > component cpSRP54

Organism: Amborella trichopoda
Source: MapMan bin assignment (PLAZA 5.0)

Genes assigned to this bin (1):
- ATR0776G078

Identifier: 23.1.7.3.2
Parent bin: Protein translocation > chloroplast > thylakoid membrane SRP insertion system > SRP43-SRP54 transit complex
